Protein biosynthesis > mRNA quality control > Exon Junction complex (EJC)
Ananas comosus, MapMan bin assignment (PLAZA 5.0)

Identifier: 17.3.1
Parent bin: Protein biosynthesis > mRNA quality control
Child terms with annotated genes: Protein biosynthesis > mRNA quality control > Exon Junction complex (EJC) > core components (5); Protein biosynthesis > mRNA quality control > Exon Junction complex (EJC) > peripheral components (8)

Protein biosynthesis > mRNA quality control > Exon Junction complex (EJC) > core components (5):
Aco005675 Aco005938 Aco021269 LOC109714417 LOC109727946

Protein biosynthesis > mRNA quality control > Exon Junction complex (EJC) > peripheral components (8):
Aco001427, Aco007961, Aco009582, Aco023582, Aco023586, Aco027452, Aco027453, LOC109721300
